# Phenylalanine, tyrosine and tryptophan biosynthesis - Aerococcus urinae
KEGG pathway aun00400
Organism: Aerococcus urinae (Prokaryotes > Bacteria > Bacilli > Aerococcus)
Genes are placed on KEGG's reference pathway by orthology. The organism may not use every step.
Only part of this genome's gene assignments is listed here.
Class: Metabolism > Amino acid metabolism

[Tryptophan biosynthesis, chorismate => tryptophan (module M00023, partly present)]
1) Chorismate => Anthranilate. Reaction R00985 or R00986.
2) Anthranilate <=> N-(5-Phospho-D-ribosyl)anthranilate. N-(5-Phospho-D-ribosyl)anthranilate + Diphosphate <=> Anthranilate + 5-Phospho-alpha-D-ribose 1-diphosphate (R01073, EC 2.4.2.18). Catalysed by anthranilate phosphoribosyltransferase: AWM73_00635.
3) N-(5-Phospho-D-ribosyl)anthranilate <=> 1-(2-Carboxyphenylamino)-1-deoxy-D-ribulose 5-phosphate (R03509, EC 5.3.1.24). Catalysed by phosphoribosylanthranilate isomerase: AWM73_00625.
4) 1-(2-Carboxyphenylamino)-1-deoxy-D-ribulose 5-phosphate <=> Indoleglycerol phosphate. 1-(2-Carboxyphenylamino)-1-deoxy-D-ribulose 5-phosphate <=> Indoleglycerol phosphate + CO2 + H2O (R03508, EC 4.1.1.48). Catalysed by indole-3-glycerol phosphate synthase: AWM73_00630.
5) Indoleglycerol phosphate <=> L-Tryptophan. L-Serine + Indoleglycerol phosphate <=> L-Tryptophan + D-Glyceraldehyde 3-phosphate + H2O (R02722, EC 4.2.1.20). Catalysed by tryptophan synthase alpha chain: AWM73_00615; tryptophan synthase beta chain: AWM73_00620, AWM73_08975.

[Further reactions]
3-Dehydroquinate <=> 3-Dehydroshikimate. 3-Dehydroquinate <=> 3-Dehydroshikimate + H2O (R03084, EC 4.2.1.10). Catalysed by 3-dehydroquinate dehydratase I: AWM73_08045.
Indoleglycerol phosphate <=> Indole. Indoleglycerol phosphate <=> Indole + D-Glyceraldehyde 3-phosphate (R02340, EC 4.2.1.20). Catalysed by tryptophan synthase alpha chain: AWM73_00615; tryptophan synthase beta chain: AWM73_00620, AWM73_08975.
Indole => L-Tryptophan. L-Serine + Indole <=> L-Tryptophan + H2O (R00674, EC 4.2.1.20). Catalysed by tryptophan synthase alpha chain: AWM73_00615; tryptophan synthase beta chain: AWM73_00620, AWM73_08975.
